Organism: Frankia canadensis. Proteins placed by automatic annotation (unreviewed entries).

Sub-pathway: (S)-tetrahydrodipicolinate from L-aspartate
Step 1 of 4: aspartate kinase (EC 2.7.2.4). Genes: ask (FRACA_250006, A0A2I2KRY6)
  L-aspartate + ATP = 4-phospho-L-aspartate + ADP [RHEA:23776]
Step 2 of 4: aspartate-semialdehyde dehydrogenase (EC 1.2.1.11). Genes: asd (FRACA_250007, A0A2I2KS01)
  L-aspartate 4-semialdehyde + phosphate + NADP(+) = 4-phospho-L-aspartate + NADPH + H(+) [RHEA:24284]
Step 3 of 4: 4-hydroxy-tetrahydrodipicolinate synthase (EC 4.3.3.7). Genes: dapA (FRACA_30087, A0A2I2KTT1)
  L-aspartate 4-semialdehyde + pyruvate = (2S,4S)-4-hydroxy-2,3,4,5-tetrahydrodipicolinate + H2O + H(+) [RHEA:34171]
Step 4 of 4: 4-hydroxy-tetrahydrodipicolinate reductase (EC 1.17.1.8). Genes: dapB (FRACA_30098, A0A2I2KTV9)
  (S)-2,3,4,5-tetrahydrodipicolinate + NADP(+) + H2O = (2S,4S)-4-hydroxy-2,3,4,5-tetrahydrodipicolinate + NADPH + H(+) [RHEA:35331]
  (S)-2,3,4,5-tetrahydrodipicolinate + NAD(+) + H2O = (2S,4S)-4-hydroxy-2,3,4,5-tetrahydrodipicolinate + NADH + H(+) [RHEA:35323]

Sub-pathway: DL-2,6-diaminopimelate from LL-2,6-diaminopimelate
Step 1 of 1: diaminopimelate epimerase (EC 5.1.1.7). Genes: dapF (FRACA_30059, A0A2I2KTS3)
  (2S,6S)-2,6-diaminopimelate = meso-2,6-diaminopimelate [RHEA:15393]

Sub-pathway: L-lysine from DL-2,6-diaminopimelate
Step 1 of 1: diaminopimelate decarboxylase (EC 4.1.1.20). Genes: lysA (FRACA_260032, A0A2I2KSG2)
  meso-2,6-diaminopimelate + H(+) = L-lysine + CO2 [RHEA:15101]

Pathway: L-lysine biosynthesis via DAP pathway (amino-acid biosynthesis) in Frankia canadensis.
